Organism: Nitrosospira briensis. Proteins placed by automatic annotation (unreviewed entries).

Sub-pathway: protein N(6)-(lipoyl)lysine from octanoyl-[acyl-carrier-protein]
Step 1 of 2: lipoyl(octanoyl) transferase (EC 2.3.1.181). Genes: lipB (SAMN05216386_2226, A0A1I5D859)
  octanoyl-[ACP] + L-lysyl-[protein] = N(6)-octanoyl-L-lysyl-[protein] + holo-[ACP] + H(+) [RHEA:17665]
Step 2 of 2: lipoyl synthase (EC 2.8.1.8). Genes: lipA (SAMN05216386_2227, A0A1I5D746)
  [[Fe-S] cluster scaffold protein carrying a second [4Fe-4S](2+) cluster] + N(6)-octanoyl-L-lysyl-[protein] + 2 oxidized [2Fe-2S]-[ferredoxin] + 2 S-adenosyl-L-methionine + 4 H(+) = [[Fe-S] cluster scaffold protein] + N(6)-[(R)-dihydrolipoyl]-L-lysyl-[protein] + 4 Fe(3+) + 2 hydrogen sulfide + 2 5'-deoxyadenosine + 2 L-methionine + 2 reduced [2Fe-2S]-[ferredoxin] [RHEA:16585]

Pathway: protein lipoylation via endogenous pathway (protein modification) in Nitrosospira briensis.
